A KEGG organism pathway
Organism: Marinobacter salarius (Prokaryotes > Bacteria > other Gammaproteobacteria > Marinobacter)
Derived from the reference map by orthology, which does not show that the pathway is active here.

## Genes
AU15_19735: single-stranded DNA-binding protein [K03111]
AU15_04165: recombinase RecF [K03629]
AU15_16615: DNA repair protein RecO [K03584]
recR (AU15_15215): recombinase RecR [K06187]
AU15_03600: DNA polymerase I [K02335; EC 2.7.7.7]
ruvA (AU15_13330): Holliday junction DNA helicase RuvA [K03550]
AU15_09585: exodeoxyribonuclease V subunit beta [K03582; EC 3.1.11.5]
AU15_04155: DNA polymerase III subunit beta [K02338; EC 2.7.7.7]
AU15_00740: DNA polymerase III subunit delta [K02340; EC 2.7.7.7]
AU15_07460: DNA-directed DNA polymerase [K02341; EC 2.7.7.7]
AU15_18975: DNA polymerase III subunit epsilon [K02342; EC 2.7.7.7]
AU15_07665: DNA polymerase III subunit epsilon [K02342; EC 2.7.7.7]
AU15_16365: DNA polymerase III subunit chi [K02339; EC 2.7.7.7]

The pathway described above: Homologous recombination - Marinobacter salarius
KEGG pathway msr03440
Class: Genetic Information Processing > Replication and repair
